Organism: Paenibacillus hemerocallicola. Proteins placed by automatic annotation (unreviewed entries).

Member: glycine hydroxymethyltransferase (EC 2.1.2.1). Genes: glyA (FE784_36440, A0A5C4SXG3), glyA (FE784_18850, A0A5C4T6V3)
  (6R)-5,10-methylene-5,6,7,8-tetrahydrofolate + glycine + H2O = (6S)-5,6,7,8-tetrahydrofolate + L-serine [RHEA:15481]
Member: methylenetetrahydrofolate dehydrogenase (NADP(+)) (EC 1.5.1.5); methenyltetrahydrofolate cyclohydrolase (EC 3.5.4.9). Genes: folD (FE784_15515, A0A5C4T969)
  (6R)-5,10-methylene-5,6,7,8-tetrahydrofolate + NADP(+) = (6R)-5,10-methenyltetrahydrofolate + NADPH [RHEA:22812]
  (6R)-5,10-methenyltetrahydrofolate + H2O = (6R)-10-formyltetrahydrofolate + H(+) [RHEA:23700]
Member: methenyltetrahydrofolate cyclohydrolase (EC 3.5.4.9); methylenetetrahydrofolate dehydrogenase (NADP(+)) (EC 1.5.1.5). Genes: folD (FE784_05105, A0A5C4TFK6)
  (6R)-5,10-methenyltetrahydrofolate + H2O = (6R)-10-formyltetrahydrofolate + H(+) [RHEA:23700]
  (6R)-5,10-methylene-5,6,7,8-tetrahydrofolate + NADP(+) = (6R)-5,10-methenyltetrahydrofolate + NADPH [RHEA:22812]
Other members. Genes: FE784_23445 (A0A5C4T428), FE784_06590 (A0A5C4TEX1)

Pathway: tetrahydrofolate interconversion (one-carbon metabolism) in Paenibacillus hemerocallicola.
